# Delayed Emergence from Anesthesia

Organism: Mus musculus
Source: Rat Genome Database disease ontology annotations
Evidence codes: ISO sequence orthology

Abnormally slow pace of regaining CONSCIOUSNESS after general anesthesia (ANESTHESIA, GENERAL) usually given during surgical procedures. This condition is characterized by persistent somnolence.

Genes annotated directly (2):
- Btbd1 (BTB domain containing 1): ISO from CTD PMID:16115977
- Zfand6 (zinc finger, AN1-type domain 6): ISO from CTD PMID:16115977

Identifier: DOID:9008456
Synonyms: Delayed Awakening from Anesthesia; Delayed Recovery from Anesthesia; Delayed Regaining of Consciousness; Delayed Return of Consciousness; Post-Anesthesia Delayed Awakening; Post-Anesthesia Delayed Awakenings
Parent terms: is a Postoperative Complications
